Pathway: Streptomycin biosynthesis - Bacteroides fragilis YCH46
KEGG pathway bfr00521
Organism: Bacteroides fragilis YCH46 (Prokaryotes > Bacteria > Bacteroidota > Bacteroides)
Derived from the reference map by orthology, which does not show that the pathway is active here.
Class: Metabolism > Biosynthesis of other secondary metabolites

Streptomycin is an aminocyclitol-aminoglycoside antibiotic produced by Streptomyces griseus. Streptomycin consists of aminocyclitol (streptidine), 6-deoxyhexose (streptose), and N-methyl-L-glucosamine moieties, which are formed by independent biosynthetic pathways. All of the moieties are derived from D-glucose. The streptidine moiety is synthesized via myo-inositol, which is then oxidized at C-1 and transaminated to give scyllo-inosamine. After phosphorylation, the compound is transamidinated by arginine. The same procedure is repeated at the C-3 position. The streptose moiety is made from D-glucose via a dTDP-glucose pathway. The exact biosynthetic route for the N-methyl-L-glucosamine moiety is unknown, though the biosynthetic gene cluster have been proposed.

[dTDP-L-Rha biosynthesis, Glc-1P => dTDP-L-Rha (module M00793, complete in this genome)]
1. D-Glucose 1-phosphate => dTDP-glucose. dTTP + D-Glucose 1-phosphate <=> Diphosphate + dTDP-glucose (R02328, EC 2.7.7.24). Catalysed by glucose-1-phosphate thymidylyltransferase: BF0805, BF1094, BF2583, BF3664, BF3712.
2. dTDP-glucose => dTDP-4-oxo-6-deoxy-D-glucose. dTDP-glucose <=> dTDP-4-oxo-6-deoxy-D-glucose + H2O (R06513, EC 4.2.1.46). Catalysed by dTDP-glucose 4,6-dehydratase: BF0807, BF3711.
3. dTDP-4-oxo-6-deoxy-D-glucose <=> dTDP-4-dehydro-beta-L-rhamnose (R06514, EC 5.1.3.13). Catalysed by dTDP-4-dehydrorhamnose 3,5-epimerase: BF0806, BF2296.
4. dTDP-4-dehydro-beta-L-rhamnose => dTDP-L-rhamnose. dTDP-L-rhamnose + NADP+ <=> dTDP-4-dehydro-beta-L-rhamnose + NADPH + H+ (R02777, EC 1.1.1.133). Catalysed by dTDP-4-dehydrorhamnose reductase: BF1310, BF1845, BF2195, BF2569.

[Further reactions]
  D-Glucose 1-phosphate <=> D-Glucose 6-phosphate (R08639, EC 5.4.2.2). Catalysed by phosphoglucomutase: BF1478.
  1D-myo-Inositol 3-phosphate => myo-Inositol. 1D-myo-Inositol 3-phosphate + H2O <=> myo-Inositol + Orthophosphate (R01187, EC 3.1.3.25). Catalysed by myo-inositol-1(or 4)-monophosphatase: BF4389.
  D-Glucose => D-Glucose 6-phosphate. ATP + D-Glucose <=> ADP + D-Glucose 6-phosphate (R00299, EC 2.7.1.1, 2.7.1.2). Catalysed by hexokinase: BF2523; glucokinase: BF0562, BF1751.

[Compounds on the reference map, across all species]
D-Glucose; D-Glucose 6-phosphate; D-Glucose 1-phosphate; myo-Inositol; Streptomycin; dTDP-4-dehydro-beta-L-rhamnose; 2,4,6/3,5-Pentahydroxycyclohexanone; dTDP-glucose; Streptidine 6-phosphate; Streptomycin 6-phosphate; 1-Amino-1-deoxy-scyllo-inositol; Dihydrostreptomycin 6-phosphate; 1-Amino-1-deoxy-scyllo-inositol 4-phosphate; 1-Guanidino-1-deoxy-scyllo-inositol 4-phosphate; 1D-1-Guanidino-3-amino-1,3-dideoxy-scyllo-inositol; dTDP-L-rhamnose; dTDP-L-dihydrostreptose; 1D-myo-Inositol 3-phosphate; 1-Guanidino-1-deoxy-scyllo-inositol; 1D-1-Guanidino-1-deoxy-3-dehydro-scyllo-inositol; O-(1->4)-alpha-L-Dihydrostreptosyl-streptidine 6-phosphate; NDP-N-methyl-L-glucosamine; N1-Amidinostreptamine 6-phosphate; dTDP-4-oxo-6-deoxy-D-glucose

[Modules complete in this genome]
  dTDP-L-Rha biosynthesis, Glc-1P => dTDP-L-Rha (M00793)

[Drugs]
  Streptomycin (INN)

[Related pathways]
  Polyketide sugar unit biosynthesis; Neomycin, kanamycin and gentamicin biosynthesis
